EMBL GEMs Clostridium collagenovorans DSM 3089: Aromatic Compound degradation
Organism: Clostridium collagenovorans DSM 3089
4 reactions and 1 gene.
The model file names no subsystems; reactions are grouped by the subsystem or pathway that their identifiers have in BiGG, VMH, KEGG or MetaCyc, so a group may be only a fragment of its pathway.

reaction | equation | compartment | EC | gene rule | PMID
BSCT: Benzoylsuccinyl-CoA thiolase | CoA + 4 H+ + O-Succinylbenzoyl-CoA <=> Succinyl-CoA + Benzoyl-CoA | cytosol | - | - | -
BZDH: Benzaldehyde dehydrogenase | H2O + NAD+ + Benzaldehyde => 2 H+ + NADH + Benzoate | cytosol | 1.2.1.29 | WP_072831305.1 | -
BCOALIG: Benzoate CoA ligase | ATP + CoA + 4 H+ + Benzoate => AMP + Diphosphate + Benzoyl-CoA | cytosol | 6.2.1.25 | - | -
VNDH_2: VNDH 2 | H2O + NAD+ + 4-Hydroxybenzaldehyde => 4-Hydroxybenzoate + 2 H+ + NADH | cytosol | 1.2.1.64 | WP_072831305.1 | -